Organism: Mus musculus (translated from human by orthology)

Regulation collected from pathway and interaction resources:
1. Brd4 induces transcription of [this gene product] [IntAct; PMID 24360279]
2. Binding partners, no direction known: Aifm1 [HINT, IntAct, SPIKE; PMID 17353931, 29568061, 17145710]; Bag2 [HINT, IntAct, SPIKE; PMID 17353931, 33961781, 25036637, 17145710]; Bag3 [HINT, IntAct; PMID 26496610, 25036637]; Dnajb6 [IntAct, Lit-BM-17; PMID 23414517, 25036637]; Hspb8 [HINT, IntAct; PMID 32707033, 23414517, 25036637]; Stub1 [HINT, IntAct; PMID 33961781, 25036637]

Target: Mlf2
Identifier: Q99KX1
Protein name: Myeloid leukemia factor 2